Carbohydrates and related molecules in Mycobacterium aurum
Subsystem of EMBL GEMs Mycobacterium aurum, a genome-scale metabolic model of Mycobacterium aurum. It holds 8 reactions and 4 genes.
The model file names no subsystems; reactions are grouped by the subsystem or pathway that their identifiers have in BiGG, VMH, KEGG or MetaCyc, so a group may be only a fragment of its pathway.

reaction | equation | compartment | EC | gene rule | PMID
ALDD3: Aldehyde dehydrogenase  propanal  NAD | H2O + NAD+ + Propanal → 2 H+ + NADH + Propionate (n-C3:0) | cytosol | - | WP_087032601.1 | -
ALDD31_1: Aldehyde dehydrogenase  aminoacetaldehyde  NAD | H2O + NAD+ + Aminoacetaldehyde → Glycine + H+ + NADH | cytosol | - | WP_087032601.1 | -
ALDD6: Aldehyde dehydrogenase  hexanal  NAD | H2O + NAD+ + Hexanal → 2 H+ + Hexanoate (n-C6:0) + NADH | cytosol | 1.2.1.3, 1.2.1.36, 1.2.1.48 | WP_087032601.1 | -
FORAMD | H2O + Formamide → Formate + Ammonium | cytosol | 3.5.1.49 | WP_087028867.1 | -
GLXCBL: Glyoxalate carboligase | 2 Glyoxylate + H+ → CO2 + 2 Hydroxy 3 oxopropanoate | cytosol | 4.1.1.47 | WP_087028826.1 | -
HOXPRx: 2 hydroxy 3 oxopropionate reductase  NAD | (R)-Glycerate + NAD+ ⇌ H+ + NADH + 2 Hydroxy 3 oxopropanoate | cytosol | 1.1.1, 1.1.1.60 | WP_087025301.1 | -
INSCR: Inositol catabolic reactions  lumped | ATP + 2-Inosose → ADP + Dihydroxyacetone phosphate + 2 H+ + Malonate semialdehyde | cytosol | - | - | -
PGMT_B: B phosphoglucomutase | Beta D glucose 6 phosphate ⇌ Beta D Glucose 1 phosphate | cytosol | 5.4.2.6 | - | -